Brast10G040200 targets
Brachypodium stacei, PlantRegMap

Method: promoter scan with the factor's binding motif, no further support

Genes with the motif in their promoter (144):
Brast02G257300, Brast04G127200, Brast01G307000, Brast02G350900, Brast05G159000, Brast03G084800, Brast10G117100, Brast01G090400, Brast04G146100, Brast03G223800, Brast02G173100, Brast04G302400, Brast08G203500, Brast07G033800, Brast04G150500, Brast03G273300, Brast07G125900, Brast09G009100, Brast09G228400, Brast02G108700, Brast10G140200, Brast06G217900, Brast08G187200, Brast01G130100, Brast03G239200,
Brast03G174600, Brast06G046900, Brast06G192900, Brast02G204200, Brast10G195700, Brast09G017500, Brast06G072200, Brast06G088000, Brast09G024800, Brast05G255100, Brast04G046300, Brast03G297300, Brast01G057800, Brast08G061500, Brast04G213700, Brast07G082100, Brast08G107200, Brast09G221100, Brast04G330500, Brast06G029400, Brast10G123100, Brast10G004200, Brast06G040900, Brast04G263900, Brast07G008900,
Brast03G068300, Brast03G146200, Brast08G085800, Brast10G108200, Brast02G237500, Brast04G298400, Brast08G191000, Brast06G001000, Brast05G013000, Brast03G148200, Brast01G233800, Brast05G250200, Brast08G102500, Brast08G241700, Brast06G072300, Brast04G160200, Brast01G033700, Brast10G046800, Brast02G173000, Brast06G064800, Brast01G178800, Brast04G341700, Brast10G091600, Brast04G114500, Brast02G183400,
Brast02G207100, Brast08G241900, Brast09G228500, Brast05G168300, Brast01G335500, Brast07G220400, Brast01G268700, Brast03G012600, Brast04G265800, Brast05G085300, Brast08G034000, Brast10G069600, Brast01G342200, Brast08G035100, Brast01G122100, Brast10G135800, Brast07G014100, Brast10G162000, Brast02G046100, Brast03G174500, Brast02G159800, Brast05G086800, Brast03G077700, Brast09G104400, Brast03G220500,
Brast07G051800, Brast08G081200, Brast04G140100, Brast07G186300, Brast02G115300, Brast08G023800, Brast06G015900, Brast05G072900, Brast09G010000, Brast05G172600, Brast01G270000, Brast09G170600, Brast07G014200, Brast03G310400, Brast02G291700, Brast04G214700, Brast01G321700, Brast01G252500, Brast04G131500, Brast02G361300, Brast09G221200, Brast06G180500, Brast03G278700, Brast07G052800, Brast07G042700,
Brast02G175200, Brast07G037900, Brast09G118000, Brast03G249300, Brast01G280500, Brast04G119500, Brast10G183600, Brast03G150900, Brast04G209800, Brast03G230900, Brast09G033400, Brast09G243800, Brast02G281000, Brast01G208300, Brast08G102200, Brast05G247600, Brast03G099900, Brast09G083000, Brast07G042100
